MapMan bin: Vesicle trafficking > post-Golgi trafficking > vesicle tethering > RAB-GTPase guanyl-nucleotide exchange > RAB-H1 GTPase nucleotide exchange factor (LOT)
Species: Coffea canephora
Database: MapMan bin assignment (PLAZA 5.0)
Identifier: 22.3.4.3.1
Parent bin: Vesicle trafficking > post-Golgi trafficking > vesicle tethering > RAB-GTPase guanyl-nucleotide exchange

Genes assigned to this bin (1):
- Cc00_g04630
